One subsystem of EMBL GEMs Acholeplasma brassicae O502, a genome-scale metabolic model of Acholeplasma brassicae O502: 11 reactions and 6 genes.
The model file names no subsystems; reactions are grouped by the subsystem or pathway that their identifiers have in BiGG, VMH, KEGG or MetaCyc, so a group may be only a fragment of its pathway.

- L-Aspartate + GTP + IMP → N6-(1,2-Dicarboxyethyl)-AMP + GDP + 2 H+ + Phosphate in the cytosol. Adenylosuccinate synthase (EC 6.3.4.4), encoded by WP_030003923.1.
- N6-(1,2-Dicarboxyethyl)-AMP ⇌ AMP + Fumarate in the cytosol. Adenylsuccinate lyase (EC 4.3.2.2), encoded by WP_030004081.1.
- (S)-2-[5-Amino-1-(5-phospho-D-ribosyl)imidazole-4-carboxamido]succinate ⇌ 5-Amino-1-(5-Phospho-D-ribosyl)imidazole-4-carboxamide + Fumarate in the cytosol. Adenylosuccinate lyase (EC 4.3.2.2), encoded by WP_030004081.1.
- ATP + Aminoimidazole-riboside → ADP + 5-amino-1-(5-phospho-D-ribosyl)imidazole + H+ in the cytosol. Aminoimidazole riboside kinase, no gene assigned.
- ATP + L-Glutamine + H2O + UTP → ADP + CTP + L-Glutamate + 2 H+ + Phosphate in the cytosol. CTP synthase (glutamine) (EC 6.3.4.2), encoded by WP_030005515.1.
- H2O + IMP ⇌ 5-Formamido-1-(5-phospho-D-ribosyl)imidazole-4-carboxamide in the cytosol. IMP cyclohydrolase (EC 3.5.4.10), no gene assigned.
- H2O + IMP + Nicotinamide adenine dinucleotide → H+ + Nicotinamide adenine dinucleotide - reduced + Xanthosine 5'-phosphate in the cytosol. IMP dehydrogenase (EC 1.1.1.205), encoded by WP_030004036.1.
- ATP + Ammonium + Xanthosine 5'-phosphate → AMP + GMP + 2 H+ + Diphosphate in the cytosol. GMP synthase (EC 6.3.5.2), encoded by WP_030004037.1.
- DATP + GMP ⇌ DADP + GDP in the cytosol. Guanylate kinase  GMPdATP (EC 2.7.4.8), encoded by WP_030004473.1.
- ATP + L-Glutamine + H2O + Xanthosine 5'-phosphate → AMP + L-Glutamate + GMP + 2 H+ + Diphosphate in the cytosol. GMP synthase (EC 6.3.5.2), encoded by WP_030004037.1.
- 5-amino-1-(5-phospho-D-ribosyl)imidazole-4-carboxylate + L-Aspartate + ATP → (S)-2-[5-Amino-1-(5-phospho-D-ribosyl)imidazole-4-carboxamido]succinate + ADP + H+ + Phosphate in the cytosol. Phosphoribosylaminoimidazolesuccinocarboxamide synthase (EC 6.3.2.6), no gene assigned.

Genes: WP_030004081.1, WP_030003923.1, WP_030005515.1, WP_030004473.1, WP_030004037.1, WP_030004036.1

Subsystem: Purine and Pyrimidine Biosynthesis